EMBL GEMs Sphingorhabdus flavimaris SMR4y: Pentose phosphate pathway
Organism: Sphingorhabdus flavimaris SMR4y
12 reactions and 9 genes.
The model file names no subsystems; reactions are grouped by the subsystem or pathway that their identifiers have in BiGG, VMH, KEGG or MetaCyc, so a group may be only a fragment of its pathway.

1. Glucose 6-phosphate dehydrogenase (G6PDH2r), EC 1.1.1.49
   D-Glucose 6-phosphate + Nicotinamide adenine dinucleotide phosphate <=> 6-phospho-D-glucono-1,5-lactone + H+ + Nicotinamide adenine dinucleotide phosphate - reduced  (cytosol)

2. 6-phosphogluconolactonase (PGL), EC 3.1.1.31
   6-phospho-D-glucono-1,5-lactone + H2O => 6-Phospho-D-gluconate + H+  (cytosol)
   Genes: WP_089134890.1

3. 6-phosphogluconate dehydratase (EDD), EC 4.2.1.12
   6-Phospho-D-gluconate => 2-Dehydro-3-deoxy-D-gluconate 6-phosphate + H2O  (cytosol)
   Genes: WP_089132114.1

4. 2-dehydro-3-deoxy-phosphogluconate aldolase (EDA), EC 4.1.2.55
   2-Dehydro-3-deoxy-D-gluconate 6-phosphate => Glyceraldehyde 3-phosphate + Pyruvate  (cytosol)

5. Transaldolase (TALA), EC 2.2.1.2
   Glyceraldehyde 3-phosphate + Sedoheptulose 7-phosphate <=> D-Erythrose 4-phosphate + D-Fructose 6-phosphate  (cytosol)
   Genes: WP_089131846.1

6. Transketolase (TKT2), EC 2.2.1.1
   D-Erythrose 4-phosphate + D-Xylulose 5-phosphate <=> D-Fructose 6-phosphate + Glyceraldehyde 3-phosphate  (cytosol)
   Genes: WP_089132681.1

7. Transketolase (TKT1), EC 2.2.1.1
   Alpha-D-Ribose 5-phosphate + D-Xylulose 5-phosphate <=> Glyceraldehyde 3-phosphate + Sedoheptulose 7-phosphate  (cytosol)
   Genes: WP_089132681.1

8. Phosphofructokinase (s7p) (PFK_3), EC 2.7.1.11
   ATP + Sedoheptulose 7-phosphate => ADP + H+ + Sedoheptulose 1,7-bisphosphate  (cytosol)
   Genes: WP_089132733.1

9. Sedoheptulose-bisphosphatase (SBP), EC 3.1.3.37
   H2O + Sedoheptulose 1,7-bisphosphate => Phosphate + Sedoheptulose 7-phosphate  (cytosol)
   Genes: WP_089134135.1

10. Glucose 6 phosphate isomerase (G6PI), EC 5.3.1.9
   D-Glucose 6-phosphate <=> Beta D glucose 6 phosphate  (cytosol)
   Genes: WP_089132415.1

11. Ribose-5-phosphate isomerase (RPI), EC 5.3.1.6
   Alpha-D-Ribose 5-phosphate <=> D-Ribulose 5-phosphate  (cytosol)
   Genes: WP_089132791.1

12. Ribulose 5-phosphate 3-epimerase (RPE), EC 5.1.3.1
   D-Ribulose 5-phosphate <=> D-Xylulose 5-phosphate  (cytosol)
   Genes: WP_089132996.1